Pathway: beta-Lactam resistance - Tepidiforma flava
KEGG pathway tfla01501
Organism: Tepidiforma flava (Prokaryotes > Bacteria > Chloroflexota > Tepidiforma)
Genes are placed on KEGG's reference pathway by orthology. The organism may not use every step.
Class: Human Diseases > Drug resistance: antimicrobial

The beta-lactam antibiotics are the most widely used group of antibiotics, which exert their effect by interfering with the structural crosslinking of peptidoglycans in bacterial cell walls. Over the past decades, a rapid increase in the number of beta-lactam-resistant clinical isolates is observed. Bacterial resistance to beta-lactam antibiotics can be achieved by any of the following strategies: producing inactivating enzymes called beta-lactamases, altering the beta-lactam targets of penicillin-binding proteins (PBPs), reducing transport of beta-lactams into the periplasmic space via changes in porins, and using the mechanisms for exclusion of beta-lactams by way of efflux pumps. Resistance may result from intrinsic properties of organisms, through gene mutations, and through plasmid- and transposon-specified genes.

Interactions and regulation (reference wiring, genes placed by orthology)
* beta-Lactam antibiotics inhibits mrdA/O0235_08055 [mrdA].
* beta-Lactam antibiotics indirectly activates O0235_13745 [oppA] group (O0235_13745 [oppA], O0235_13740 [oppB], O0235_13735 [oppC], O0235_13390 [oppD], O0235_13385 [oppF]).

Genes
* mrdA (O0235_03000): penicillin-binding protein 2 [K05515; EC 3.4.16.4]
* O0235_08055: penicillin-binding transpeptidase domain-containing protein [K05515; EC 3.4.16.4]
* O0235_13385: dipeptide ABC transporter ATP-binding protein [K10823]
* O0235_13745: peptide ABC transporter substrate-binding protein [K15580]
* O0235_13740: ABC transporter permease [K15581]
* O0235_13735: ABC transporter permease [K15582]
* O0235_13390: ABC transporter ATP-binding protein [K15583]
